Protoporphyrin-IX biosynthesis in Blastococcus aurantiacus

Class: Porphyrin-containing compound metabolism. Proteins placed by automatic annotation (unreviewed entries).

Sub-pathway: 5-aminolevulinate from L-glutamyl-tRNA(Glu)
Step 1 of 2: glutamyl-tRNA reductase (EC 1.2.1.70). Genes: hemA (SAMN05660662_3854, A0A1G7Q2P4)
  (S)-4-amino-5-oxopentanoate + tRNA(Glu) + NADP(+) = L-glutamyl-tRNA(Glu) + NADPH + H(+) [RHEA:12344]
Step 2 of 2: glutamate-1-semialdehyde 2,1-aminomutase (EC 5.4.3.8). Genes: hemL (SAMN05660662_3849, A0A1G7Q0N3)
  (S)-4-amino-5-oxopentanoate = 5-aminolevulinate [RHEA:14265]

Sub-pathway: coproporphyrinogen-III from 5-aminolevulinate
Step 1 of 4: porphobilinogen synthase (EC 4.2.1.24). Genes: SAMN05660662_3851 (A0A1G7Q0X7)
  2 5-aminolevulinate = porphobilinogen + 2 H2O + H(+) [RHEA:24064]
Step 4 of 4: uroporphyrinogen decarboxylase (EC 4.1.1.37). Genes: hemE (SAMN05660662_0795, A0A1G7HTG6)
  uroporphyrinogen III + 4 H(+) = coproporphyrinogen III + 4 CO2 [RHEA:19865]
